A KEGG organism pathway
Organism: Deefgea tanakiae (Prokaryotes > Bacteria > Betaproteobacteria > Deefgea)
The steps and any description are KEGG's general ones. This genome's genes are matched to them by orthology.

Genes:
K4H28_00575: peptidylprolyl isomerase [K03767; EC 5.2.1.8]

Name of this pathway: Viral life cycle - HIV-1 - Deefgea tanakiae
KEGG pathway dtk03250
Class: Genetic Information Processing > Information processing in viruses
